SLC29A3
Organism: Homo sapiens
Evidence: text mining, prediction, high-throughput screens or automatic expansion of pathway diagrams; not curated as such by hand
Identifier: Q9BZD2
Protein name: Equilibrative nucleoside transporter 3

Text-mined or predicted regulation:
Transcription factors without a cited paper, each regulates transcription of SLC29A3: ADNP, ESRRA, GRHL2, TFAP4, USF1, ZNF143, ZNF83 [ReMap, DoRothEA confidence D]; CEBPA [ARACNe-GTEx, PAZAR, DoRothEA confidence D]; CTCF [ENCODE-proximal, PAZAR, ReMap, DoRothEA confidence B]; ESR1, FOXA1, GATA3, HNF4A, MITF, PRDM14, STAT1, TFAP2C, ZNF263 [PAZAR, DoRothEA confidence D]; FOS, SOX2 [HOCOMOCO, PAZAR, DoRothEA confidence C]